Nitrotoluene degradation - Thermofilum adornatum 1505
KEGG pathway tcb00633
Organism: Thermofilum adornatum 1505 (Prokaryotes > Archaea > Thermoproteota > Thermofilum)
Derived from the reference map by orthology, which does not show that the pathway is active here.
Class: Metabolism > Xenobiotics biodegradation and metabolism

Reactions
2,4-Diamino-6-nitrotoluene <=> 2,4-Diamino-6-hydroxylaminotoluene (R08034, EC 1.12.99.6, 1.2.7.1, 1.2.7.4). Catalysed by pyruvate ferredoxin oxidoreductase alpha subunit: TCARB_1863, TCARB_1710; pyruvate ferredoxin oxidoreductase beta subunit: TCARB_1711, TCARB_1864; pyruvate ferredoxin oxidoreductase delta subunit: TCARB_1709, TCARB_1862; pyruvate ferredoxin oxidoreductase gamma subunit: TCARB_1708, TCARB_1861; anaerobic carbon-monoxide dehydrogenase iron sulfur subunit: TCARB_0869; anaerobic carbon-monoxide dehydrogenase catalytic subunit: TCARB_0870; hydrogenase large subunit: TCARB_1894; hydrogenase small subunit: TCARB_1893.
